A KEGG organism pathway
Organism: Bombus pascuorum (common carder bee) (Eukaryotes > Animals > Insects > Hymenoptera)
Derived from the reference map by orthology, which does not show that the pathway is active here.

Reaction sequence 1:
1. L-Glutamate => gamma-L-Glutamyl-L-cysteine. ATP + L-Glutamate + L-Cysteine <=> ADP + Orthophosphate + gamma-L-Glutamyl-L-cysteine (R00894, EC 6.3.2.2). Catalysed by glutamate---cysteine ligase catalytic subunit: Gclc (132908898); glutamate---cysteine ligase regulatory subunit: Gclm (132906634).
2. gamma-L-Glutamyl-L-cysteine => Glutathione. ATP + gamma-L-Glutamyl-L-cysteine + Glycine <=> ADP + Orthophosphate + Glutathione (R00497, EC 6.3.2.3). Catalysed by glutathione synthase: 132906985, 132909504.

Further reactions:
gamma-L-Glutamyl-L-cysteine => L-Cysteine + 5-Oxoproline. gamma-L-Glutamyl-L-cysteine <=> 5-Oxoproline + L-Cysteine (R02743, EC 4.3.2.9). Catalysed by gamma-glutamylcyclotransferase: 132913665.
5-Oxoproline => L-Glutamate. ATP + 5-Oxoproline + 2 H2O <=> ADP + Orthophosphate + L-Glutamate (R00251, EC 3.5.2.9). Catalysed by 5-oxoprolinase (ATP-hydrolysing): 132910104.
Glutathione => Cys-Gly + L-Glutamate. Glutathione + H2O <=> Cys-Gly + L-Glutamate (R00494, EC 3.4.19.13). Catalysed by gamma-glutamyltranspeptidase / glutathione hydrolase / leukotriene-C4 hydrolase: 132905064, 132912706.
Cys-Gly => Glycine + L-Cysteine. Cys-Gly + H2O <=> L-Cysteine + Glycine (R00899, EC 3.4.11.1, 3.4.11.2). Catalysed by leucyl aminopeptidase: Dip-B (132911858); aminopeptidase N: superdeath (132904514), 132904515, 132904516.
Glutathione + L-Amino acid => (5-L-Glutamyl)-L-amino acid + Cys-Gly. Glutathione + L-Amino acid <=> Cys-Gly + (5-L-Glutamyl)-L-amino acid (R01262, EC 2.3.2.2). Catalysed by gamma-glutamyltranspeptidase / glutathione hydrolase / leukotriene-C4 hydrolase: 132905064, 132912706.
(5-L-Glutamyl)-L-amino acid <=> 5-Oxoproline + L-Amino acid (R03749, EC 4.3.2.9). Catalysed by gamma-glutamylcyclotransferase: 132913665.
Glutathione => Glutathione disulfide. Insulin + 2 Glutathione <=> Reduced insulin + Glutathione disulfide (R02824, EC 1.8.4.2). Catalysed by protein-disulfide reductase (glutathione): 132916366.
Glutathione => Glutathione disulfide. Lipid hydroperoxide + 2 Glutathione <=> Lipid + Glutathione disulfide + 2 H2O (R03167, EC 1.11.1.12). Catalysed by phospholipid-hydroperoxide glutathione peroxidase: 132912831.
RX + Glutathione => R-S-Glutathione. RX + Glutathione <=> Halide + R-S-Glutathione (R03522, EC 2.5.1.18). Catalysed by glutathione S-transferase: 132906470, gfzf (132907110), 132908093, 132908438, 132910484, 132911706, 132912053, 132916481, 132916610; prostaglandin-H2 D-isomerase / glutathione transferase: GstS1 (132909651), 132909652, 132909653, GstS4 (132909807).
R-S-Glutathione => R-S-Cysteinylglycine + L-Glutamate. R-S-Glutathione + H2O <=> R-S-Cysteinylglycine + L-Glutamate (R03916, EC 2.3.2.2). Catalysed by gamma-glutamyltranspeptidase / glutathione hydrolase / leukotriene-C4 hydrolase: 132905064, 132912706.
R-S-Cysteinylglycine => S-Substituted L-cysteine + Glycine. R-S-Cysteinylglycine + H2O <=> S-Substituted L-cysteine + Glycine (R04951, EC 3.4.11.1, 3.4.11.2). Catalysed by leucyl aminopeptidase: Dip-B; aminopeptidase N: superdeath, 132904515, 132904516.
Glutathione => Glutathione disulfide. Protein dithiol + Glutathione disulfide <=> Protein disulfide + 2 Glutathione (R03915, EC 1.8.4.2). Catalysed by protein-disulfide reductase (glutathione): 132916366.
Glutathione <=> Cys-Gly + 5-Oxoproline (R11861, EC 4.3.2.7). Catalysed by glutathione-specific gamma-glutamylcyclotransferase: 132906993, 132915510.
Glutathione => Glutathione disulfide. 2 Glutathione + ROOH <=> Glutathione disulfide + H2O + ROH (R12578, EC 1.11.1.27). Catalysed by peroxiredoxin 6: Prx6a (132916278).
Spermidine => Spermine. S-Adenosylmethioninamine + Spermidine <=> 5'-Methylthioadenosine + Spermine (R02869, EC 2.5.1.22). Catalysed by spermine synthase: Sms (132910682).
Tryparedoxin => Tryparedoxin disulfide. 2'-Deoxyribonucleoside diphosphate + Tryparedoxin disulfide + H2O <=> Ribonucleoside diphosphate + Tryparedoxin (R08363, EC 1.17.4.1). Catalysed by ribonucleoside-diphosphate reductase subunit M1: RnrL (132908052); ribonucleoside-diphosphate reductase subunit M2: RnrS (132912175).
Trypanothione => Trypanothione disulfide. 2'-Deoxyribonucleoside diphosphate + Trypanothione disulfide + H2O <=> Ribonucleoside diphosphate + Trypanothione (R08364, EC 1.17.4.1). Catalysed by ribonucleoside-diphosphate reductase subunit M1: RnrL; ribonucleoside-diphosphate reductase subunit M2: RnrS.
NADP+ => NADPH. Isocitrate + NADP+ <=> 2-Oxoglutarate + CO2 + NADPH + H+ (R00267, EC 1.1.1.42). Catalysed by isocitrate dehydrogenase: Idh (132907198).
NADP+ => NADPH. 6-Phospho-D-gluconate + NADP+ <=> D-Ribulose 5-phosphate + CO2 + NADPH + H+ (R01528, EC 1.1.1.44). Catalysed by 6-phosphogluconate dehydrogenase: Pgd (132916074).
NADP+ => NADPH. beta-D-Glucose 6-phosphate + NADP+ <=> D-Glucono-1,5-lactone 6-phosphate + NADPH + H+ (R02736, EC 1.1.1.363, 1.1.1.49). Catalysed by glucose-6-phosphate 1-dehydrogenase: Zw (132907661).
L-Ornithine => Putrescine. L-Ornithine <=> Putrescine + CO2 (R00670, EC 4.1.1.17). Catalysed by ornithine decarboxylase: 132906546, 132906574, 132906616.
Putrescine => Spermidine. S-Adenosylmethioninamine + Putrescine <=> 5'-Methylthioadenosine + Spermidine (R01920, EC 2.5.1.16). Catalysed by spermidine synthase: SpdS (132911105).
Cadaverine => Aminopropylcadaverine. S-Adenosylmethioninamine + Cadaverine <=> 5'-Methylthioadenosine + Aminopropylcadaverine (R08359, EC 2.5.1.16). Catalysed by spermidine synthase: SpdS.

Name of this pathway: Glutathione metabolism - Bombus pascuorum (common carder bee)
KEGG pathway bpas00480
Class: Metabolism > Metabolism of other amino acids

Modules complete in this genome:
Glutathione biosynthesis, glutamate => glutathione (M00118)
